N(7)-methylguanine-tRNA biosynthesis in Rhizopus delemar RA 99-880

Class: tRNA modification. Proteins placed by automatic annotation (unreviewed entries).

Member: tRNA (guanine(46)-N(7))-methyltransferase (EC 2.1.1.33). Genes: TRM8 (RO3G_05123, I1BW38)
  guanosine(46) in tRNA + S-adenosyl-L-methionine = N(7)-methylguanosine(46) in tRNA + S-adenosyl-L-homocysteine [RHEA:42708]
Other members. Genes: RO3G_16523 (I1CTN2)
